Threonine biosynthesis in Sulfobacillus acidophilus TPY

Genome GCA_000219855.1 (Clostridia); 3 of 3 orthologous groups present.

- ThrB, Homoserine kinase (COG0083; EC 2.7.1.39): TPY_2941 (AEJ41099.1, 323 aa)
  L-homoserine + ATP = O-phospho-L-homoserine + ADP + H(+)
- SrkA, Homoserine kinase (COG2334; EC 2.7.1.39): TPY_0029 (AEJ38257.1, 309 aa), TPY_2999 (AEJ41157.1, 325 aa)
  L-homoserine + ATP = O-phospho-L-homoserine + ADP + H(+)
- ThrC, Threonine synthase (COG0498; EC 4.2.3.1): TPY_2940 (AEJ41098.1, 349 aa)
  O-phospho-L-homoserine + H2O = L-threonine + phosphate
